Glycerophospholipid metabolism in Pseudomonas laurylsulfatiphila

Class: Membrane lipid metabolism. Proteins placed by automatic annotation (unreviewed entries).

Member: glycerol-3-phosphate dehydrogenase [NAD(P)(+)] (EC 1.1.1.94); glycerol-3-phosphate dehydrogenase (NAD(+)) (EC 1.1.1.8). Genes: gpsA (CD175_11515, A0A2S6FLZ1)
  sn-glycerol 3-phosphate + NAD(+) = dihydroxyacetone phosphate + NADH + H(+) [RHEA:11092]
  sn-glycerol 3-phosphate + NADP(+) = dihydroxyacetone phosphate + NADPH + H(+) [RHEA:11096]
